# Aminobenzoate degradation - Desulfoluna limicola
KEGG pathway dek00627
Organism: Desulfoluna limicola (Prokaryotes > Bacteria > Thermodesulfobacteriota > Desulfoluna)
The steps and any description are KEGG's general ones. This genome's genes are matched to them by orthology.
Class: Metabolism > Xenobiotics biodegradation and metabolism

Reactions
Benzoyl phosphate => Benzoate. Benzoyl phosphate + H2O <=> Benzoate + Orthophosphate (R01421, EC 3.6.1.7). Catalysed by acylphosphatase: DSLASN_06570.
Phenol => 4-Hydroxybenzoate. 4-Hydroxybenzoate <=> Phenol + CO2 (R01238, EC 4.1.1.61). Catalysed by flavin prenyltransferase: ubiX (DSLASN_35230).
Benzamide => Benzoate. Benzamide + H2O <=> Benzoate + Ammonia (R05590, EC 3.5.1.4). Catalysed by amidase: gatA_1 (DSLASN_10600).
3-Hydroxy-5-oxohexanoate => 3-Hydroxy-5-oxohexanoyl-CoA. 3-Hydroxy-5-oxohexanoate + Acetyl-CoA <=> 3-Hydroxy-5-oxohexanoyl-CoA + Acetate (R07832, EC 2.8.3.8). Catalysed by acetate CoA/acetoacetate CoA-transferase alpha subunit: atoD.1_1 (DSLASN_17200), atoD.1_2 (DSLASN_49470); acetate CoA/acetoacetate CoA-transferase beta subunit: scoB_1 (DSLASN_17190), scoB_2 (DSLASN_49480).
